Organism: Caballeronia telluris. Proteins placed by automatic annotation (unreviewed entries).

Sub-pathway: formate from formaldehyde (H(4)MPT route)
Step 3 of 5: methenyltetrahydromethanopterin cyclohydrolase (EC 3.5.4.27). Genes: mch (AWB66_00304, A0A158EVV3)
  5,10-methenyl-5,6,7,8-tetrahydromethanopterin + H2O = N(5)-formyl-5,6,7,8-tetrahydromethanopterin + H(+) [RHEA:19053]
Step 4 of 5: formylmethanofuran--tetrahydromethanopterin N-formyltransferase (EC 2.3.1.101). Genes: fhcD (AWB66_00280, A0A158EUT2)
  N-formylmethanofuran + 5,6,7,8-tetrahydromethanopterin + H(+) = N(5)-formyl-5,6,7,8-tetrahydromethanopterin + methanofuran [RHEA:18061]

Pathway: formaldehyde degradation (one-carbon metabolism) in Caballeronia telluris.
